Protein homeostasis > ubiquitin-proteasome system > ubiquitin-fold protein deconjugation > RUB deconjugation > COP9 signalosome complex > component CSN5
Lolium perenne, MapMan bin assignment (PLAZA 5.0)

Identifier: 19.2.3.3.1.5
Parent bin: Protein homeostasis > ubiquitin-proteasome system > ubiquitin-fold protein deconjugation > RUB deconjugation > COP9 signalosome complex

Genes assigned to this bin (1):
- V3.Lp_chr2_0G22992
